# Protein homeostasis > ubiquitin-proteasome system > N-degron pathways > Arg/N-degron pathway > N-terminal modification > Nt-glutamine amidase (NTAQ)

Organism: Miscanthus sinensis
Source: MapMan bin assignment (PLAZA 5.0)

Genes assigned to this bin (2):
- Misin16G114100
- Misin17G127400

Identifier: 19.2.1.2.1.3
Parent bin: Protein homeostasis > ubiquitin-proteasome system > N-degron pathways > Arg/N-degron pathway > N-terminal modification
